# Lysinibacillus fusiformis Cu1-5

Carbohydrate-active enzymes of this genome, by CAZy family (locus or protein name [GenBank protein]).
Taxonomy ID: 28031
Lineage: cellular organisms; Bacteria; Bacillati; Bacillota; Bacilli; Caryophanales; Bacillaceae; Lysinibacillus
Glycoside Hydrolases (GH) in 14 proteins; GlycosylTransferases (GT) in 24 proteins; Polysaccharide Lyases (PL) in 1 proteins; Carbohydrate Esterases (CE) in 10 proteins; Auxiliary Activitys (AA) in 1 proteins; Carbohydrate-Binding Modules (CBM) in 15 proteins

GH3 (1): D0439_13435 [QDZ99558.1]
GH5 (1): D0439_16020 [QEA01390.1]
GH13 (1): D0439_19095 [QEA01426.1]
GH18 (1): D0439_04640 [QDZ97952.1]
GH23 (1): D0439_19005 [QEA01425.1]
GH73 (3): D0439_11665 [QDZ99244.1]; D0439_19495 [QEA00697.1]; D0439_19430 [QEA00685.1]
GH73+CBM50 (1): D0439_14105 [QDZ99684.1]
GH126 (1): D0439_07605 [QDZ98500.1]
GH170 (1): D0439_06855 [QDZ98366.1]
GHnc (1): D0439_08860 [QDZ98735.1]
GT2 (8): D0439_16990 [QEA00222.1]; D0439_03955 [QDZ97823.1]; D0439_08570 [QDZ98680.1]; D0439_07620 [QDZ98502.1]; D0439_04630 [QDZ97950.1]; D0439_10440 [QDZ99021.1]; D0439_20525 [QEA00891.1]; D0439_21850 [QEA01131.1]
GT4 (5): D0439_17005 [QEA00225.1]; D0439_08575 [QDZ98681.1]; D0439_04530 [QDZ97933.1]; D0439_15485 (BshA) [QDZ99945.1]; D0439_17000 [QEA00224.1]
GT26 (1): D0439_19500 [QEA01429.1]
GT28 (1): D0439_11985 [QDZ99304.1]
GT51 (4): D0439_15045 [QDZ99863.1]; D0439_04925 [QDZ98007.1]; D0439_05595 [QDZ98124.1]; D0439_19900 [QEA00776.1]
GT119 (4): D0439_02260 [QDZ97537.1]; D0439_17985 (FtsW) [QEA00412.1]; D0439_18195 [QEA00453.1]; D0439_20310 [QEA00854.1]
GTnc (1): D0439_20550 [QEA00896.1]
PL9 (1): D0439_09055 [QDZ98771.1]
CE4 (7): D0439_09560 [QDZ98863.1]; D0439_12035 [QDZ99313.1]; D0439_03365 [QDZ97730.1]; D0439_07245 [QDZ98434.1]; D0439_01565 [QDZ97407.1]; D0439_04625 [QEA01280.1]; D0439_20665 [QEA00919.1]
CE9 (3): D0439_06815 (NagA) [QDZ98358.1]; D0439_18855 (NagA) [QEA00578.1]; D0439_13845 (NagA) [QEA01369.1]
AA10+CBM5 (1): D0439_09905 [QEA01330.1]
CBM50 (8): D0439_15720 [QDZ99991.1]; D0439_06645 [QDZ98325.1]; D0439_00170 [QDZ97149.1]; D0439_16260 [QEA00085.1]; D0439_03180 [QDZ97697.1]; D0439_20840 [QEA00954.1]; D0439_14630 [QEA01377.1]; D0439_15305 [QEA01382.1]
CBM50+CBM50 (3): D0439_00245 [QDZ97162.1]; D0439_00400 [QDZ97189.1]; D0439_19395 [QEA00679.1]
CBM50+CBM50+CBM50+GH18 (1): D0439_06005 [QDZ98205.1]
CBM50+CBM50+GH18 (1): D0439_02625 [QDZ97596.1]